Pathway: Efferocytosis - Bradyrhizobium icense
KEGG pathway bic04148
Organism: Bradyrhizobium icense (Prokaryotes > Bacteria > Alphaproteobacteria > Bradyrhizobium)
Projected from a reference pathway through KEGG orthologs, so not all of it need apply to this organism.
Class: Cellular Processes > Transport and catabolism

Genes:
LMTR13_02395: arginase [K01476; EC 3.5.3.1]
LMTR13_23090: hypothetical protein [K01476; EC 3.5.3.1]
LMTR13_34010: ornithine decarboxylase [K01581; EC 4.1.1.17]
LMTR13_07280: ubiquinol-cytochrome c reductase iron-sulfur subunit [K00411; EC 7.1.1.8]
